MapMan bin: Protein homeostasis > ubiquitin-proteasome system > membrane-associated protein degradation > ER-associated protein degradation (ERAD) > delivery to proteasome
Species: Cucumis sativus
Database: MapMan bin assignment (MapMan store resource 536)
Identifier: 19.2.4.2.4
Parent bin: Protein homeostasis > ubiquitin-proteasome system > membrane-associated protein degradation > ER-associated protein degradation (ERAD)
Child terms with annotated genes: Protein homeostasis > ubiquitin-proteasome system > membrane-associated protein degradation > ER-associated protein degradation (ERAD) > delivery to proteasome > ubiquitin-proteasome shuttle factor (RAD23) (3); Protein homeostasis > ubiquitin-proteasome system > membrane-associated protein degradation > ER-associated protein degradation (ERAD) > delivery to proteasome > ubiquitin-proteasome shuttle factor (DDI1) (1); Protein homeostasis > ubiquitin-proteasome system > membrane-associated protein degradation > ER-associated protein degradation (ERAD) > delivery to proteasome > ubiquitin-proteasome shuttle factor (DSK2) (2); Protein homeostasis > ubiquitin-proteasome system > membrane-associated protein degradation > ER-associated protein degradation (ERAD) > delivery to proteasome > ubiquitin-proteasome shuttle factor (NUB1) (1)

Protein homeostasis > ubiquitin-proteasome system > membrane-associated protein degradation > ER-associated protein degradation (ERAD) > delivery to proteasome > ubiquitin-proteasome shuttle factor (RAD23) (3):
csav3_3g032680, csav3_3g041900, csav3_5g034230

Protein homeostasis > ubiquitin-proteasome system > membrane-associated protein degradation > ER-associated protein degradation (ERAD) > delivery to proteasome > ubiquitin-proteasome shuttle factor (DDI1) (1):
csav3_7g021370

Protein homeostasis > ubiquitin-proteasome system > membrane-associated protein degradation > ER-associated protein degradation (ERAD) > delivery to proteasome > ubiquitin-proteasome shuttle factor (DSK2) (2):
csav3_3g000340, csav3_7g001800

Protein homeostasis > ubiquitin-proteasome system > membrane-associated protein degradation > ER-associated protein degradation (ERAD) > delivery to proteasome > ubiquitin-proteasome shuttle factor (NUB1) (1):
csav3_2g003380
